Lipid IV(A) biosynthesis in Mucilaginibacter paludis DSM 18603

Class: Glycolipid biosynthesis. Proteins placed by automatic annotation (unreviewed entries).

Sub-pathway: lipid IV(A) from (3R)-3-hydroxytetradecanoyl-[acyl-carrier-protein] and UDP-N-acetyl-alpha-D-glucosamine
Step 2 of 6: UDP-3-O-acyl-N-acetylglucosamine deacetylase (EC 3.5.1.108). Genes: lpxC (Mucpa_2747, H1Y6R7)
  a UDP-3-O-[(3R)-3-hydroxyacyl]-N-acetyl-alpha-D-glucosamine + H2O = a UDP-3-O-[(3R)-3-hydroxyacyl]-alpha-D-glucosamine + acetate [RHEA:67816]
Step 6 of 6: tetraacyldisaccharide 4'-kinase (EC 2.7.1.130). Genes: lpxK (Mucpa_4461, H1Y306)
  a lipid A disaccharide + ATP = a lipid IVA + ADP + H(+) [RHEA:67840]
